One subsystem of 702969.3 (emmamglass/ProbioticsAndWomensHealth), a genome-scale metabolic model of Corynebacterium gottingense: 8 reactions and 13 genes.
The model file names no subsystems; reactions are grouped by the subsystem or pathway that their identifiers have in BiGG, VMH, KEGG or MetaCyc, so a group may be only a fragment of its pathway.
Gene identifiers with a prefix, such as psil:PMA3_09685, appear to be sequence matches in KEGG and can belong to other species.

1. N-Benzoylglycine amidohydrolase, EC 3.5.1.32
   Hippurate + H2O ⇌ Benzoate + Glycine  (cytosol)
   Genes: psil:PMA3_09685 or vbo:CKY39_16840

2. Phenylalanine Transaminase, EC 2.6.1.1, 2.6.1.5, 2.6.1.57
   L-Glutamate + Phenylpyruvate ⇌ 2-Oxoglutarate + L-Phenylalanine  (cytosol)
   Genes: cii:CIMIT_07965 or cii:CIMIT_03855

3. 2-phenylacetamide amidohydrolase, EC 3.5.1.4
   2-Phenylacetamide + H2O + H+ ⇌ NH3 + PACT  (cytosol)
   Genes: cii:CIMIT_07720 or lagg:B0E33_10030

4. Phenylacetate-Coa Ligase, EC 6.2.1.30
   PACT + ATP + CoA → PPi + AMP + 2 H+ + Phenylacetyl-CoA  (cytosol)
   Genes: dwd:DSCW_47150 or dba:Dbac_1405

5. Phenylacetyl-Coa:Oxygen Oxidoreductase (1,2-Epoxidizing), EC 1.14.13.149
   Phenylacetyl-CoA + NADPH + O2 + H+ → 2-(1,2-Epoxy-1,2-dihydrophenyl)acetyl-CoA + H2O + NADP  (cytosol)
   Genes: psyh:D0S48_01780 or npn:JI59_20045

6. phenylacetyl-CoA:quinone oxidoreductase, EC 1.17.5.1
   2 Chinone + H2O + Phenylacetyl-CoA ⇌ Phenylglyoxylyl-CoA + 2 Quinol  (cytosol)
   Genes: tmz:Tmz1t_0200

7. phenylglyoxylyl-CoA hydrolase, EC 3.1.2.25
   H2O + Phenylglyoxylyl-CoA → Benzoylformate + CoA + H+  (cytosol)
   Genes: tmz:Tmz1t_0200

8. 2,3-Dehydroadipyl-Coa Hydratase, EC 4.2.1.17
   (3S)-3-Hydroxyadipyl-CoA ⇌ 5-Carboxy-2-pentenoyl-CoA + H2O  (cytosol)
   Genes: dex:HWD60_13890 or cii:CIMIT_03710

Genes: psyh:D0S48_01780, npn:JI59_20045, tmz:Tmz1t_0200, psil:PMA3_09685, vbo:CKY39_16840, dwd:DSCW_47150, dba:Dbac_1405, cii:CIMIT_07965, cii:CIMIT_03855, cii:CIMIT_07720, lagg:B0E33_10030, dex:HWD60_13890, cii:CIMIT_03710

Subsystem: Phenylalanine metabolism